Oxidative phosphorylation in Loktanella atrilutea

Class: Energy metabolism. Proteins placed by automatic annotation (unreviewed entries).

Member: cytochrome-c oxidase (EC 7.1.1.9). Genes: SAMN05444339_10546 (A0A1M5AP55), SAMN05444339_109128 (A0A1M5DCH2)
  4 Fe(II)-[cytochrome c] + O2 + 8 H(+)(in) = 4 Fe(III)-[cytochrome c] + 2 H2O + 4 H(+)(out) [RHEA:11436]
